# Nicotinate and nicotinamide metabolism - Thermostichus vulcanus
KEGG pathway tvn00760
Organism: Thermostichus vulcanus (Prokaryotes > Bacteria > Cyanobacteriota > Thermostichus)
Projected from a reference pathway through KEGG orthologs, so not all of it need apply to this organism.
Class: Metabolism > Metabolism of cofactors and vitamins

[NAD biosynthesis, aspartate => quinolinate => NAD (module M00115, complete in this genome)]
Step 1: L-Aspartate => Iminoaspartate. L-Aspartate + Oxygen <=> Iminoaspartate + Hydrogen peroxide (R00481, EC 1.4.3.16). Catalysed by L-aspartate oxidase: nadB (NIES2134_107440).
Step 2: Iminoaspartate => Quinolinate. Quinolinate + 2 H2O + Orthophosphate <=> Iminoaspartate + Glycerone phosphate (R04292, EC 2.5.1.72). Catalysed by quinolinate synthase: nadA (NIES2134_105110).
Step 3: Quinolinate => Nicotinate D-ribonucleotide. Nicotinate D-ribonucleotide + Diphosphate + CO2 <=> Quinolinate + 5-Phospho-alpha-D-ribose 1-diphosphate (R03348, EC 2.4.2.19). Catalysed by nicotinate-nucleotide pyrophosphorylase (carboxylating): nadC (NIES2134_116310).
Step 4: Nicotinate D-ribonucleotide <=> Deamino-NAD+. ATP + Nicotinate D-ribonucleotide <=> Diphosphate + Deamino-NAD+ (R03005, EC 2.7.7.18). Catalysed by nicotinate-nucleotide adenylyltransferase: NIES2134_113140.
Step 5: Deamino-NAD+ => NAD+. ATP + Deamino-NAD+ + L-Glutamine + H2O <=> AMP + Diphosphate + NAD+ + L-Glutamate (R00257, EC 6.3.5.1). Catalysed by NAD+ synthase (glutamine-hydrolysing): NIES2134_113160.

[Further reactions]
Succinate semialdehyde => Succinate. Succinate semialdehyde + NAD+ + H2O <=> Succinate + NADH + H+ (R00713, EC 1.2.1.16). Catalysed by succinate-semialdehyde dehydrogenase / glutarate-semialdehyde dehydrogenase: NIES2134_105030.
Succinate semialdehyde => Succinate. Succinate semialdehyde + NADP+ + H2O <=> Succinate + NADPH + H+ (R00714, EC 1.2.1.16, 1.2.1.79). Catalysed by succinate-semialdehyde dehydrogenase / glutarate-semialdehyde dehydrogenase: NIES2134_105030.
Nicotinate D-ribonucleotide <=> Nicotinate. Nicotinate D-ribonucleotide + Diphosphate + ADP + Orthophosphate <=> Nicotinate + 5-Phospho-alpha-D-ribose 1-diphosphate + ATP + H2O + H+ (R01724, EC 6.3.4.21). Catalysed by nicotinate phosphoribosyltransferase: NIES2134_113130.
Nicotinate D-ribonucleotide => Nicotinate D-ribonucleoside. Nicotinate D-ribonucleotide + H2O <=> Nicotinate D-ribonucleoside + Orthophosphate (R03346, EC 3.1.3.5). Catalysed by 5'-nucleotidase: NIES2134_112850; 5'/3'-nucleotidase: NIES2134_117090.
Nicotinamide D-ribonucleotide <=> NAD+. ATP + Nicotinamide D-ribonucleotide <=> Diphosphate + NAD+ (R00137, EC 2.7.7.18). Catalysed by nicotinate-nucleotide adenylyltransferase: NIES2134_113140.
NAD+ => NADP+. ATP + NAD+ <=> ADP + NADP+ (R00104, EC 2.7.1.23). Catalysed by NAD+ kinase: NIES2134_102980, NIES2134_110610.
NAD+ <=> NADP+. NADPH + NAD+ + H+ <=> NADP+ + NADH + H+ (R13176, EC 7.1.1.1). Catalysed by proton-translocating NAD(P)+ transhydrogenase subunit alpha: NIES2134_123760, pntA (NIES2134_123770); proton-translocating NAD(P)+ transhydrogenase subunit beta: pntB (NIES2134_123750).
Nicotinamide D-ribonucleotide => Nicotinamide-beta-riboside. Nicotinamide D-ribonucleotide + H2O <=> Nicotinamide-beta-riboside + Orthophosphate (R02323, EC 3.1.3.5). Catalysed by 5'-nucleotidase: NIES2134_112850; 5'/3'-nucleotidase: NIES2134_117090.

[Modules complete in this genome]
NAD biosynthesis, aspartate => quinolinate => NAD (M00115)
